Organism: Zea mays
Source: MapMan bin assignment (MapMan store resource 537)

Genes assigned to this bin (1):
- LOC100382871 (uncharacterized LOC100382871)

MapMan bin: RNA processing > organelle machinery > pre-RNA splicing > plastidial RNA splicing > splicing factor (OTP51)
Identifier: 16.6.1.1.2
Parent bin: RNA processing > organelle machinery > pre-RNA splicing > plastidial RNA splicing
